L-arabinose degradation via L-ribulose in Polymorphospora rubra

Class: Carbohydrate degradation. Proteins placed by automatic annotation (unreviewed entries).

Sub-pathway: D-xylulose 5-phosphate from L-arabinose (bacterial route)
Step 1 of 3: L-arabinose isomerase (EC 5.3.1.4). Genes: araA (Prubr_51930, A0A810N3Y3)
  beta-L-arabinopyranose = L-ribulose [RHEA:14821]
Step 2 of 3: ribulokinase (EC 2.7.1.16). Genes: araB (Prubr_51870, A0A810N458)
  L-ribulose + ATP = L-ribulose 5-phosphate + ADP + H(+) [RHEA:22072]
